CDP-diacylglycerol biosynthesis in Croceicoccus naphthovorans

Class: Phospholipid metabolism. Proteins placed by automatic annotation (unreviewed entries).

Sub-pathway: CDP-diacylglycerol from sn-glycerol 3-phosphate
Step 3 of 3: phosphatidate cytidylyltransferase (EC 2.7.7.41). Genes: AB433_12510 (A0A0G3XMB9)
  a 1,2-diacyl-sn-glycero-3-phosphate + CTP + H(+) = a CDP-1,2-diacyl-sn-glycerol + diphosphate [RHEA:16229]
